AMP biosynthesis via de novo pathway in Oceanodroma tethys

Class: Purine metabolism. Proteins placed by automatic annotation (unreviewed entries).

Sub-pathway: AMP from IMP
Step 1 of 2: adenylosuccinate synthase (EC 6.3.4.4). Genes: Adss (HYDTET_R08252, A0A7K9MJX4), Adssl1a (HYDTET_R06268, A0A7K9MSA6)
  IMP + L-aspartate + GTP = N(6)-(1,2-dicarboxyethyl)-AMP + GDP + phosphate + 2 H(+) [RHEA:15753]
